DNA replication - Cupriavidus necator N-1
KEGG pathway cnc03030
Organism: Cupriavidus necator N-1 (Prokaryotes > Bacteria > Betaproteobacteria > Cupriavidus)
The steps and any description are KEGG's general ones. This genome's genes are matched to them by orthology.
Class: Genetic Information Processing > Replication and repair

## Genes
- cho2 (CNE_2c07150): excinuclease Cho [K02342; EC 2.7.7.7]
- dnaQ (CNE_1c23760): DNA polymerase III subunit epsilon [K02342; EC 2.7.7.7]
- CNE_1c23400: exonuclease domain containing membrane protein [K02342; EC 2.7.7.7]
- polC (CNE_BB1p08340): DNA polymerase III PolC [K02342; EC 2.7.7.7]
- dnaQ (CNE_BB1p04460): DNA polymerase III subunit epsilon [K02342; EC 2.7.7.7]
- dnaE (CNE_1c08480): DNA polymerase III subunit alpha [K02337; EC 2.7.7.7]
- dnaX (CNE_1c23000): DNA polymerase III subunit tau [K02343; EC 2.7.7.7]
- holB (CNE_1c15910): DNA polymerase III subunit delta' [K02341; EC 2.7.7.7]
- holA (CNE_1c30940): DNA polymerase III subunit delta [K02340; EC 2.7.7.7]
- holC (CNE_1c29390): DNA polymerase III chi subunit [K02339; EC 2.7.7.7]
- dnaN (CNE_1c00020): DNA polymerase III subunit beta [K02338; EC 2.7.7.7]
- dnaB (CNE_1c21800): replicative DNA helicase DnaB [K02314; EC 5.6.2.3]
- dnaG (CNE_1c26230): DNA primase DnaG [K02316; EC 2.7.7.101]
- ssb (CNE_BB2p03730): single-stranded DNA-binding protein Ssb [K03111]
- ssb (CNE_1c04170): single-stranded DNA-binding protein Ssb [K03111]
- rnhA (CNE_1c23750): ribonuclease H [K03469; EC 3.1.26.4]
- rnhB (CNE_1c19790): ribonuclease HII [K03470; EC 3.1.26.4]
- polA (CNE_1c26380): DNA polymerase I [K02335; EC 2.7.7.7]
- ligA (CNE_1c19980): DNA ligase LigA [K01972; EC 6.5.1.2]
